Thiamine diphosphate biosynthesis in Flavobacterium micromati

Class: Cofactor biosynthesis. Proteins placed by automatic annotation (unreviewed entries).

Sub-pathway: thiamine diphosphate from thiamine phosphate
Step 1 of 1: thiamine-phosphate kinase (EC 2.7.4.16). Genes: thiL (SAMN05444372_101341, A0A1M5FXY1)
  thiamine phosphate + ATP = thiamine diphosphate + ADP [RHEA:15913]
